Organism: Nocardioides szechwanensis. Proteins placed by automatic annotation (unreviewed entries).

Sub-pathway: XMP from IMP
Step 1 of 1: IMP dehydrogenase (EC 1.1.1.205). Genes: guaB (SAMN05192576_3185, A0A1H0FXN6)
  IMP + NAD(+) + H2O = XMP + NADH + H(+) [RHEA:11708]

Pathway: XMP biosynthesis via de novo pathway (purine metabolism) in Nocardioides szechwanensis.
